One subsystem of EMBL GEMs Sphingobacterium psychroaquaticum DSM 22418, a genome-scale metabolic model of Sphingobacterium psychroaquaticum DSM 22418: 3 reactions and 7 genes.
The model file names no subsystems; reactions are grouped by the subsystem or pathway that their identifiers have in BiGG, VMH, KEGG or MetaCyc, so a group may be only a fragment of its pathway.

- Menaquinone 8 [cytosol] + Succinate [cytosol] + 2 H+ [periplasm] => Fumarate [cytosol] + 2 H+ [cytosol] + Menaquinol 8 [cytosol]. Fumarate reductase / succinate dehydrogenase (irreversible) (periplasmic, membrane potential dissipating), encoded by WP_085473172.1 and WP_085473173.1 and WP_085473387.1.
- Flavin adenine dinucleotide oxidized + Glycerol 3-phosphate => Dihydroxyacetone phosphate + Flavin adenine dinucleotide reduced in the cytosol. Glycerol-3-phosphate dehydrogenase (FAD) (EC 1.1.99.5), encoded by WP_085471282.1.
- Myo-Inositol + Nicotinamide adenine dinucleotide => H+ + Nicotinamide adenine dinucleotide - reduced + 2-Inosose in the cytosol. Inositol 2-dehydrogenase (EC 1.1.1.18), encoded by WP_085471052.1 or WP_085473307.1 or WP_085473861.1.

Subsystem: Central Metabolism